A KEGG organism pathway
Organism: Ahniella affigens (Prokaryotes > Bacteria > other Gammaproteobacteria > Ahniella)
The steps and any description are KEGG's general ones. This genome's genes are matched to them by orthology.

Reactions
* 2-Hydroxy-2,4-pentadienoate => 4-Hydroxy-2-oxopentanoate. 2-Hydroxy-2,4-pentadienoate + H2O <=> 4-Hydroxy-2-oxopentanoate (R02601, EC 4.2.1.80). Catalysed by 2-keto-4-pentenoate hydratase: C7S18_14175.
* 2-Hydroxymuconate semialdehyde => 2-Hydroxymuconate. 2-Hydroxymuconate semialdehyde + NAD+ + H2O <=> 2-Hydroxymuconate + NADH + H+ (R02762, EC 1.2.1.85). Catalysed by aminomuconate-semialdehyde/2-hydroxymuconate-6-semialdehyde dehydrogenase: C7S18_00575.
* 3-Oxoadipyl-CoA => Succinyl-CoA + Acetyl-CoA. Succinyl-CoA + Acetyl-CoA <=> CoA + 3-Oxoadipyl-CoA (R00829, EC 2.3.1.16). Catalysed by acetyl-CoA acyltransferase: C7S18_01250.
* 3,4-Dihydroxybenzoate => 3-Carboxy-cis,cis-muconate. 3,4-Dihydroxybenzoate + Oxygen <=> 3-Carboxy-cis,cis-muconate (R01631, EC 1.13.11.3). Catalysed by protocatechuate 3,4-dioxygenase, beta subunit: C7S18_11810.
* 3-Hydroxypimeloyl-CoA => 3-Oxopimeloyl-CoA. 3-Hydroxypimeloyl-CoA + NAD+ <=> 3-Oxopimeloyl-CoA + NADH + H+ (R05305, EC 1.1.1.35). Catalysed by 3-hydroxyacyl-CoA dehydrogenase / enoyl-CoA hydratase / 3-hydroxybutyryl-CoA epimerase: C7S18_11655; 3-hydroxyacyl-CoA dehydrogenase: C7S18_01245.
* 3-Oxopimeloyl-CoA => Glutaryl-CoA. 3-Oxopimeloyl-CoA + CoA <=> Glutaryl-CoA + Acetyl-CoA (R05586, EC 2.3.1.16). Catalysed by acetyl-CoA acyltransferase: C7S18_01250.
* Glutaryl-CoA => Crotonoyl-CoA. Glutaryl-CoA + Electron-transferring flavoprotein <=> Crotonoyl-CoA + Reduced electron-transferring flavoprotein + CO2 (R02488, EC 1.3.8.6). Catalysed by glutaryl-CoA dehydrogenase: C7S18_12840.
* Crotonoyl-CoA => (S)-3-Hydroxybutanoyl-CoA. (S)-3-Hydroxybutanoyl-CoA <=> Crotonoyl-CoA + H2O (R03026, EC 4.2.1.17). Catalysed by 3-hydroxyacyl-CoA dehydrogenase / enoyl-CoA hydratase / 3-hydroxybutyryl-CoA epimerase: C7S18_11655.
* Acetoacetyl-CoA => Acetyl-CoA. 2 Acetyl-CoA <=> CoA + Acetoacetyl-CoA (R00238, EC 2.3.1.16, 2.3.1.9). Catalysed by acetyl-CoA C-acetyltransferase: C7S18_11770, C7S18_20140; acetyl-CoA acyltransferase: C7S18_01250.

Name of this pathway: Benzoate degradation - Ahniella affigens
KEGG pathway xba00362
Class: Metabolism > Xenobiotics biodegradation and metabolism
